A KEGG organism pathway
Organism: Pongo pygmaeus (Bornean orangutan) (Eukaryotes > Animals > Mammals > Primates)
Projected from a reference pathway through KEGG orthologs, so not all of it need apply to this organism.

Interactions and regulation (reference wiring, genes placed by orthology):
* Key: -> activation, -| inhibition, => induced expression, =| repressed expression, --- binding, -+- dissociation, ..> indirect effect, -/- lost interaction, ... state change.
* 4-Aminobutanoate -> GABRA5 group (GABRA5, GABRA3, GABRA2, GABRA4, GABRA6, GABRA1, GABRB3, GABRB1, GABRB2, GABRG3, GABRG1, GABRG2, GABRD, GABRE, GABRQ, GABRP, GABRR3, GABRR1, GABRR2); GABBR1/GABBR2
* GABBR1/GABBR2 -> GNAI3 group (GNAI3, GNAI2, GNAI1, GNAO1, GNB1, GNB2, GNB5, GNG3, GNG4, GNG5B, GNG5, GNG7, GNG8, GNG10, GNG11, GNG12, GNG13, GNGT1, GNGT2, 129008246 [GNG5], 129011312 [GNG5])
* GNAI3 group -> KCNJ6
* Morphine sulfate (USP)/Morphine hydrochloride hydrate (JP19)/Morphine (BAN) -> OPRM1
* OPRM1 -> GNAI3 group
* GNAI3 group -> KCNJ3 group (KCNJ3, KCNJ6, KCNJ9, KCNJ5)
* GNAI3 group -| ADCY1 group (ADCY1, ADCY2, ADCY3, ADCY4, ADCY5, ADCY6, ADCY7, ADCY8, ADCY9); CACNA1A/CACNA1B
* ADCY1 group -> 3',5'-Cyclic AMP
* 3',5'-Cyclic AMP -> PRKACA/PRKACB/PRKACG
* GRK2 group (GRK2, GRK3, GRK5, GRK4, GRK6) -> OPRM1 (phosphorylation)
* OPRM1 -> GNAS/129021438 [GNAS]
* GNAI3 group -> ADCY1 group
* PRKACA/PRKACB/PRKACG -> GNAI3 group (phosphorylation)
* GNAS/129021438 [GNAS] -> ADCY1 group
* Dopamine -> DRD1
* DRD1 -> GNAS/129021438 [GNAS]
* ARRB1/ARRB2 --- OPRM1
* PRKCA/PRKCB/PRKCG -> ADCY1 group
* PRKCA/PRKCB/PRKCG -> GNAI3 group (phosphorylation)
* Adenosine -> ADORA1

Genes:
* GRK2 (129007336): (RefSeq) beta-adrenergic receptor kinase 1 [K00910; EC 2.7.11.15]
* GRK3 (129023109): (RefSeq) G protein-coupled receptor kinase 3 isoform X1 [K00910; EC 2.7.11.15]
* PRKCA (129018207): (RefSeq) protein kinase C alpha type isoform X1 [K02677; EC 2.7.11.13]
* DRD1 (129036655): D(1A) dopamine receptor [K04144]
* OPRM1 (129038040): mu-type opioid receptor isoform X1 [K04215]
* ADORA1 (129017100): adenosine receptor A1 isoform X1 [K04265]
* CACNA1A (129020199): voltage-dependent calcium channel P/Q type alpha-1A [K04344]
* PRKACA (129019356): (RefSeq) cAMP-dependent protein kinase catalytic subunit alpha isoform X1 [K04345; EC 2.7.11.11]
* PRKACB (129034992): (RefSeq) cAMP-dependent protein kinase catalytic subunit beta isoform X1 [K04345; EC 2.7.11.11]
* PRKACG (129044040): (RefSeq) cAMP-dependent protein kinase catalytic subunit gamma [K04345; EC 2.7.11.11]
* GNG12 (129034026): guanine nucleotide-binding protein G(I)/G(S)/G(O) subunit gamma-12 [K04347]
* ARRB1 (129007367): beta-arrestin [K04439]
* ARRB2 (129018114): beta-arrestin [K04439]
* GNAO1 (129015388): guanine nucleotide-binding protein G(o) subunit alpha [K04534]
* GNB1 (129010336): guanine nucleotide-binding protein G(I)/G(S)/G(T) subunit beta-1 [K04536]
* GNB2 (129041120): guanine nucleotide-binding protein G(I)/G(S)/G(T) subunit beta-2 [K04537]
* GNB5 (129013946): guanine nucleotide-binding protein subunit beta-5 [K04539]
* GNG3 (129008134): guanine nucleotide-binding protein G(I)/G(S)/G(O) subunit gamma-3 [K04540]
* GNG4 (129016032): guanine nucleotide-binding protein G(I)/G(S)/G(O) subunit gamma-4 [K04541]
* 129008246: guanine nucleotide-binding protein G(I)/G(S)/G(O) subunit gamma-5 [K04542]
* 129011312: guanine nucleotide-binding protein G(I)/G(S)/G(O) subunit gamma-5 [K04542]
* GNG5B (129025374): guanine nucleotide-binding protein G(I)/G(S)/G(O) subunit gamma-5 [K04542]
* GNG5 (129031809): guanine nucleotide-binding protein G(I)/G(S)/G(O) subunit gamma-5 [K04542]
* GNG7 (129020731): guanine nucleotide-binding protein G(I)/G(S)/G(O) subunit gamma-7 [K04543]
* GNG8 (129021175): guanine nucleotide-binding protein G(I)/G(S)/G(O) subunit gamma-8 [K04544]
* GNG10 (129043674): guanine nucleotide-binding protein G(I)/G(S)/G(O) subunit gamma-10 [K04545]
* GNG11 (129041352): guanine nucleotide-binding protein G(I)/G(S)/G(O) subunit gamma-11 [K04546]
* GNG13 (129016211): guanine nucleotide-binding protein G(I)/G(S)/G(O) subunit gamma-13 [K04547]
* GNGT1 (129041406): guanine nucleotide-binding protein G(T) subunit gamma-T1 [K04548]
* GNGT2 (129018370): guanine nucleotide-binding protein G(I)/G(S)/G(O) subunit gamma-T2 [K04549]
* GABBR1 (129038390): gamma-aminobutyric acid type B receptor subunit 1 isoform X1 [K04615]
* GABBR2 (129044310): gamma-aminobutyric acid type B receptor subunit 2 isoform X1 [K04615]
* GNAI3 (129019407): guanine nucleotide-binding protein G(i) subunit alpha [K04630]
* GNAI2 (129032636): guanine nucleotide-binding protein G(i) subunit alpha [K04630]
* GNAI1 (129040364): guanine nucleotide-binding protein G(i) subunit alpha [K04630]
* 129021438: guanine nucleotide-binding protein G(s) subunit alpha [K04632]
* GNAS (129021439): guanine nucleotide-binding protein G(s) subunit alpha [K04632]
* CACNA1B (129044220): voltage-dependent calcium channel N type alpha-1B [K04849]
* KCNJ3 (129031940): potassium inwardly-rectifying channel subfamily J member 3 [K04997]
* KCNJ5 (129008886): potassium inwardly-rectifying channel subfamily J member 5 [K04999]
* KCNJ6 (129022674): potassium inwardly-rectifying channel subfamily J member 6 [K05000]
* KCNJ9 (129014512): potassium inwardly-rectifying channel subfamily J member 9 [K05002]
* GABRA5 (129014461): gamma-aminobutyric acid receptor subunit alpha-5 [K05175]
* GABRA3 (129025204): gamma-aminobutyric acid receptor subunit alpha-3 [K05175]
* GABRA2 (129035541): gamma-aminobutyric acid receptor subunit alpha-2 isoform X2 [K05175]
* GABRA4 (129035571): gamma-aminobutyric acid receptor subunit alpha-4 [K05175]
* GABRA6 (129036734): gamma-aminobutyric acid receptor subunit alpha-6 isoform X1 [K05175]
* GABRA1 (129037372): gamma-aminobutyric acid receptor subunit alpha-1 [K05175]
* GABRB3 (129014301): gamma-aminobutyric acid receptor subunit beta-3 isoform X1 [K05181]
* GABRB1 (129035411): gamma-aminobutyric acid receptor subunit beta-1 isoform X1 [K05181]
* GABRB2 (129037219): gamma-aminobutyric acid receptor subunit beta-2 isoform X2 [K05181]
* GABRD (129010275): gamma-aminobutyric acid receptor subunit delta [K05184]
* GABRE (129024914): gamma-aminobutyric acid receptor subunit epsilon isoform X3 [K05185]
* GABRG3 (129014250): gamma-aminobutyric acid receptor subunit gamma-3 isoform X2 [K05186]
* GABRG1 (129035700): gamma-aminobutyric acid receptor subunit gamma-1 [K05186]
* GABRG2 (129037349): gamma-aminobutyric acid receptor subunit gamma-2 isoform X1 [K05186]
* GABRP (129037480): gamma-aminobutyric acid receptor subunit pi isoform X1 [K05189]
* GABRR3 (129033791): gamma-aminobutyric acid receptor subunit rho-3 [K05190]
* GABRR1 (129038312): gamma-aminobutyric acid receptor subunit rho-1 isoform X1 [K05190]
* GABRR2 (129038314): gamma-aminobutyric acid receptor subunit rho-2 [K05190]
* GABRQ (129024357): gamma-aminobutyric acid receptor subunit theta [K05192]
* ADCY1 (129040360): (RefSeq) adenylate cyclase type 1 [K08041; EC 4.6.1.1]
* ADCY2 (129036477): (RefSeq) adenylate cyclase type 2 isoform X1 [K08042; EC 4.6.1.1]
* ADCY3 (129030192): (RefSeq) adenylate cyclase type 3 isoform X1 [K08043; EC 4.6.1.1]
* ADCY4 (129012612): (RefSeq) adenylate cyclase type 4 isoform X1 [K08044; EC 4.6.1.1]
* ADCY5 (129032789): (RefSeq) adenylate cyclase type 5 isoform X1 [K08045; EC 4.6.1.1]
* ADCY6 (129009382): (RefSeq) adenylate cyclase type 6 isoform X2 [K08046; EC 4.6.1.1]
* ADCY7 (129015265): (RefSeq) adenylate cyclase type 7 [K08047; EC 4.6.1.1]
* ADCY8 (129043074): (RefSeq) adenylate cyclase type 8 isoform X1 [K08048; EC 4.6.1.1]
* ADCY9 (129016354): (RefSeq) adenylate cyclase type 9 isoform X2 [K08049; EC 4.6.1.1]
* GRK5 (129006083): (RefSeq) G protein-coupled receptor kinase 5 isoform X2 [K08291; EC 2.7.11.16]
* GRK4 (129035783): (RefSeq) G protein-coupled receptor kinase 4 isoform X4 [K08291; EC 2.7.11.16]
* GRK6 (129036312): (RefSeq) G protein-coupled receptor kinase 6 isoform X1 [K08291; EC 2.7.11.16]
* PDE4A (129020076): (RefSeq) 3',5'-cyclic-AMP phosphodiesterase 4A isoform X2 [K13293; EC 3.1.4.53]
* PDE4C (129020210): (RefSeq) 3',5'-cyclic-AMP phosphodiesterase 4C isoform X1 [K13293; EC 3.1.4.53]
* PDE4B (129034326): (RefSeq) 3',5'-cyclic-AMP phosphodiesterase 4B isoform X1 [K13293; EC 3.1.4.53]
* PDE4D (129037562): (RefSeq) 3',5'-cyclic-AMP phosphodiesterase 4D isoform X2 [K13293; EC 3.1.4.53]
* PDE3B (129009001): (RefSeq) cGMP-inhibited 3',5'-cyclic phosphodiesterase 3B isoform X1 [K13296; EC 3.1.4.17]
* PDE11A (129031702): (RefSeq) dual 3',5'-cyclic-AMP and -GMP phosphodiesterase 11A [K13298; EC 3.1.4.17, 3.1.4.35]
* PDE1B (129010144): (RefSeq) dual specificity calcium/calmodulin-dependent 3',5'-cyclic nucleotide phosphodiesterase 1B isoform X1 [K13755; EC 3.1.4.17]
* PDE1A (129032026): (RefSeq) dual specificity calcium/calmodulin-dependent 3',5'-cyclic nucleotide phosphodiesterase 1A isoform X1 [K13755; EC 3.1.4.17]
* PDE1C (129040157): (RefSeq) dual specificity calcium/calmodulin-dependent 3',5'-cyclic nucleotide phosphodiesterase 1C isoform X1 [K13755; EC 3.1.4.17]
* SLC32A1 (129022114): (RefSeq) vesicular inhibitory amino acid transporter [K15015]
* PDE2A (129007724): (RefSeq) cGMP-dependent 3',5'-cyclic phosphodiesterase isoform X2 [K18283; EC 3.1.4.17]
* PDE7B (129038286): (RefSeq) 3',5'-cyclic-AMP phosphodiesterase 7B isoform X1 [K18436; EC 3.1.4.53]
* PDE7A (129041987): (RefSeq) high affinity 3',5'-cyclic-AMP phosphodiesterase 7A isoform X1 [K18436; EC 3.1.4.53]
* PDE8A (129014037): (RefSeq) high affinity cAMP-specific and IBMX-insensitive 3',5'-cyclic phosphodiesterase 8A isoform X1 [K18437; EC 3.1.4.53]
* PDE8B (129037527): (RefSeq) high affinity cAMP-specific and IBMX-insensitive 3',5'-cyclic phosphodiesterase 8B isoform X1 [K18437; EC 3.1.4.53]
* PDE10A (129038023): (RefSeq) cAMP and cAMP-inhibited cGMP 3',5'-cyclic phosphodiesterase 10A isoform X1 [K18438; EC 3.1.4.17, 3.1.4.35]
* PDE3A (129009830): (RefSeq) cGMP-inhibited 3',5'-cyclic phosphodiesterase 3A isoform X1 [K19021; EC 3.1.4.17]
* PRKCB (129015694): (RefSeq) protein kinase C beta type isoform X1 [K19662; EC 2.7.11.13]
* PRKCG (129019849): (RefSeq) protein kinase C gamma type [K19663; EC 2.7.11.13]

Name of this pathway: Morphine addiction - Pongo pygmaeus (Bornean orangutan)
KEGG pathway ppyg05032
Class: Human Diseases > Substance dependence

Morphine is an alkaloid from the plant extracts of opium poppy. Although morphine is highly effective for the treatment of pain, it is also known to be intensely addictive. We now know that the most important brain-reward circuit involves dopamine (DA) -containing neurons in the ventral tegmental area (VTA) of the midbrain and their target areas in the limbic forebrain, in particular, the nucleus accumbens (NAc) and frontal regions of cerebral cortex. Morphine can cause indirect excitation of VTA dopamine neurons by reducing inhibitory synaptic transmission mediated by GABAergic neurons. The chronic use of morphine is characterized by adaptive changes in neurons and neuronal communication; such adaptations (e.g., 'superactivation' of adenylyl cyclase) must underlie altered behaviour associated with morphine dependence and withdrawal syndrome, as well as drug-induced craving and relapse to drug use.
